Organism: Gossypium trilobum. Proteins placed by automatic annotation (unreviewed entries).

Sub-pathway: S-adenosylmethioninamine from S-adenosyl-L-methionine
Step 1 of 1: adenosylmethionine decarboxylase (EC 4.1.1.50). Genes: Gotri_012152 (A0A7J9DPH6), Gotri_014828 (A0A7J9DY39), Gotri_009116 (A0A7J9ELG0), Gotri_004387 (A0A7J9F4N5), Gotri_000849 (A0A7J9FD28)
  S-adenosyl-L-methionine + H(+) = S-adenosyl 3-(methylsulfanyl)propylamine + CO2 [RHEA:15981]

Not placed at a step:
Other members. Genes: Gotri_014137 (A0A7J9DVT1), Gotri_007839 (A0A7J9EJ09)

Pathway: S-adenosylmethioninamine biosynthesis (amine and polyamine biosynthesis) in Gossypium trilobum.
